Organism: Armillaria ostoyae. Proteins placed by automatic annotation (unreviewed entries).

Sub-pathway: phosphatidylglycerol from CDP-diacylglycerol
Step 1 of 2: CDP-diacylglycerol--glycerol-3-phosphate 1-phosphatidyltransferase (EC 2.7.8.5). Genes: ARMOST_13260 (A0A284RMA0)
  a CDP-1,2-diacyl-sn-glycerol + sn-glycerol 3-phosphate = a 1,2-diacyl-sn-glycero-3-phospho-(1'-sn-glycero-3'-phosphate) + CMP + H(+) [RHEA:12593]

Pathway: phosphatidylglycerol biosynthesis (phospholipid metabolism) in Armillaria ostoyae.
